Organism: Planktosalinus lacus. Proteins placed by automatic annotation (unreviewed entries).

Sub-pathway: protoheme from protoporphyrin-IX
Step 1 of 1: protoporphyrin ferrochelatase (EC 4.98.1.1); coproporphyrin ferrochelatase (EC 4.99.1.9). Genes: hemH (GCM10011312_18090, A0A8J2Y767)
  heme b + 2 H(+) = protoporphyrin IX + Fe(2+) [RHEA:22584]
  Fe-coproporphyrin III + 2 H(+) = coproporphyrin III + Fe(2+) [RHEA:49572]

Pathway: protoheme biosynthesis (porphyrin-containing compound metabolism) in Planktosalinus lacus.
